Target: HUWE1
Organism: Homo sapiens
Evidence: text mining, prediction, high-throughput screens or automatic expansion of pathway diagrams; not curated as such by hand
Identifier: Q7Z6Z7
Protein name: E3 ubiquitin-protein ligase HUWE1

Text-mined or predicted regulation:
1. Transcription factors without a cited paper, each regulates transcription of HUWE1: ATF2, GLYR1, NFATC1, ZBTB33, ZNF740 [ReMap, DoRothEA confidence D]; E2F1, ESR1, ETS1, FOS, FOXA1, GATA2, GATA3, MITF, SOX2, SPI1, STAT1, TFAP2C [PAZAR, DoRothEA confidence D]